Organism: Synechococcus lacustris str. Tous. Proteins placed by automatic annotation (unreviewed entries).

Other members. Genes: C7K08_02310 (A0A2P7EGZ9)

Pathway: GMP biosynthesis (purine metabolism) in Synechococcus lacustris str. Tous.
